# DNA damage response > homologous recombination repair (HR) > Smc5-Smc6 complex > NSE2-SMC5-SMC6 subcomplex > component SMC6

Organism: Coffea canephora
Source: MapMan bin assignment (PLAZA 5.0)

Genes assigned to this bin (1):
- Cc02_g04400

Identifier: 14.3.6.1.2
Parent bin: DNA damage response > homologous recombination repair (HR) > Smc5-Smc6 complex > NSE2-SMC5-SMC6 subcomplex
